Organism: Cochlearius cochlearius. Proteins placed by automatic annotation (unreviewed entries).

Sub-pathway: alpha-D-mannose 1-phosphate from D-fructose 6-phosphate
Step 1 of 2: mannose-6-phosphate isomerase (EC 5.3.1.8). Genes: Mpi (COCCOC_R05005, A0A7K8PUS3)
  D-mannose 6-phosphate = D-fructose 6-phosphate [RHEA:12356]
Step 2 of 2: phosphomannomutase (EC 5.4.2.8). Genes: Pmm2 (COCCOC_R03939, A0A7K8P660), Pmm1 (COCCOC_R00371, A0A7K8PEQ6)
  alpha-D-mannose 1-phosphate = D-mannose 6-phosphate [RHEA:11140]

Pathway: GDP-alpha-D-mannose biosynthesis (nucleotide-sugar biosynthesis) in Cochlearius cochlearius.
